# Coenzyme metabolism > iron-sulfur cluster assembly machinery > plastidial SUF system > assembly phase > SUF-SE sulfur transfer complex > component SUF-E1

Organism: Vanilla planifolia
Source: MapMan bin assignment (PLAZA 5.0)

Genes assigned to this bin (1):
- HPP92_020504

Identifier: 7.11.1.1.2.2
Parent bin: Coenzyme metabolism > iron-sulfur cluster assembly machinery > plastidial SUF system > assembly phase > SUF-SE sulfur transfer complex
